7998 (GEMsforTrophicLevels): N-glycan metabolism
Organism: Ictalurus punctatus
93 reactions and 72 genes.

1. Dolichyl-Diphosphate Phosphohydrolase, EC 3.6.1.43
   dolichyl-diphosphate + H2O → dolichyl-phosphate + H+ + Pi  (cytosol)
   Genes: ENSIPUG00000006634

2. HMR_7264, EC 2.7.8.15
   dolichyl-phosphate + UDP-N-acetylglucosamine → N-acetyl-D-glucosaminyldiphosphodolichol + UMP  (cytosol)
   Genes: ENSIPUG00000008839

3. HMR_7265, EC 2.4.1.141
   N-acetyl-D-glucosaminyldiphosphodolichol + UDP-N-acetylglucosamine → H+ + N,N-chitobiosyldiphosphodolichol + UDP  (cytosol)
   Genes: ENSIPUG00000011276 or ENSIPUG00000017821

4. HMR_7266, EC 2.4.1.142
   GDP-mannose + N,N-chitobiosyldiphosphodolichol → beta-D-mannosyldiacetylchitobiosyldiphosphodolichol + GDP + H+  (cytosol)
   Genes: ENSIPUG00000015526

5. HMR_7267, EC 2.4.1.132
   beta-D-mannosyldiacetylchitobiosyldiphosphodolichol + GDP-mannose → alpha-D-mannosyl-beta-D-mannosyl-diacetylchitobiosyldiphosphodolichol + GDP + H+  (cytosol)
   Genes: ENSIPUG00000019530

6. HMR_7268, EC 2.4.1.257
   alpha-D-mannosyl-beta-D-mannosyl-diacetylchitobiosyldiphosphodolichol + GDP-mannose → G00005 + GDP + H+  (cytosol)
   Genes: ENSIPUG00000019530

7. HMR_7269, EC 2.4.1.131
   G00005 + GDP-mannose → G10526 + GDP + H+  (cytosol)
   Genes: ENSIPUG00000021838

8. HMR_7270, EC 2.4.1.131
   G10526 + GDP-mannose → G00006 + GDP + H+  (cytosol)
   Genes: ENSIPUG00000021838

9. HMR_7271, EC 2.4.1.83
   dolichyl-phosphate + GDP-mannose → dolichyl-phosphate-D-mannose + GDP  (cytosol)
   Genes: (ENSIPUG00000007763 and ENSIPUG00000010963 and ENSIPUG00000018085) or ENSIPUG00000010451

10. UDPglucose:Dolichyl-Phosphate Beta-D-Glucosyltransferase (Liver), EC 2.4.1.117
   dolichyl-phosphate + UDP-glucose → UDP + dolichyl-D-glucosyl-phosphate  (cytosol)
   Genes: ENSIPUG00000009551
   Evidence: PMID 8280060

11. Dolichyl Beta-D-Glucosyl Phosphate Flippase (Liver)
   dolichyl-D-glucosyl-phosphate [cytosol] → dolichyl-D-glucosyl-phosphate [endoplasmic reticulum]
   Evidence: PMID 12137737

12. HMR_7279, EC 2.4.1.267
   dolichyl-D-glucosyl-phosphate + G00007 → dolichyl-phosphate + G10598 + H+  (endoplasmic reticulum)
   Genes: ENSIPUG00000006720

13. HMR_7261, EC 2.4.1.256
   dolichyl-phosphate + H2O → dolichol + Pi  (endoplasmic reticulum)
   Genes: ENSIPUG00000009751

14. Dolichol Diffusion, Human (Uterus), EC 3.6.1.43
   dolichol [endoplasmic reticulum] ⇌ dolichol [cytosol]

15. HMR_7263, EC 2.7.1.108
   CTP + dolichol → CDP + dolichyl-phosphate + H+  (cytosol)
   Genes: ENSIPUG00000007099

16. UDPglucose:Dolichyl-Phosphate Beta-D-Glucosyltransferase, EC 2.4.1.117
   dolichyl-phosphate + UDP-glucose → dolichyl-D-glucosyl-phosphate + UDP  (endoplasmic reticulum)
   Genes: ENSIPUG00000009551

17. HMR_7280, EC 2.4.1.265
   dolichyl-D-glucosyl-phosphate + G10598 → dolichyl-phosphate + G10599 + H+  (endoplasmic reticulum)
   Genes: ENSIPUG00000000949

18. HMR_7281, EC 2.4.1.256
   dolichyl-D-glucosyl-phosphate + G10599 → (Glc)3 (GlcNAc)2 (Man)9 (PP-Dol)1 + dolichyl-phosphate + H+  (endoplasmic reticulum)
   Genes: ENSIPUG00000000949 or ENSIPUG00000009751

19. HMR_7285, EC 2.4.99.18
   (Glc)3 (GlcNAc)2 (Man)9 (PP-Dol)1 + [protein]-L-asparagine → (alpha-D-Glucosyl)3-(alpha-D-mannosyl)8-beta-D-mannosyl-diacetylchitobiosyl-L-asparagine (protein) + dolichyl-diphosphate + H+  (endoplasmic reticulum)
   Genes: (ENSIPUG00000001694 and ENSIPUG00000004859 and ENSIPUG00000020522 and ENSIPUG00000021523 and ENSIPUG00000023633) or (ENSIPUG00000001694 and ENSIPUG00000004859 and ENSIPUG00000017724 and ENSIPUG00000021523 and ENSIPUG00000023633)

20. HMR_7286, EC 3.2.1.106
   (alpha-D-Glucosyl)3-(alpha-D-mannosyl)8-beta-D-mannosyl-diacetylchitobiosyl-L-asparagine (protein) + H2O → (alpha-D-Glucosyl)2-(alpha-D-mannosyl)8-beta-D-mannosyl-diacetylchitobiosyl-L-asparagine (protein) + glucose  (endoplasmic reticulum)
   Genes: ENSIPUG00000015668 or ENSIPUG00000015678

21. HMR_7287, EC 3.2.1.84
   (alpha-D-Glucosyl)2-(alpha-D-mannosyl)8-beta-D-mannosyl-diacetylchitobiosyl-L-asparagine (protein) + H2O → (alpha-D-Glucosyl)-(alpha-D-mannosyl)8-beta-D-mannosyl-diacetylchitobiosyl-L-asparagine (protein) + glucose  (endoplasmic reticulum)
   Genes: ENSIPUG00000002733 or ENSIPUG00000014865

22. HMR_7288
   (alpha-D-Glucosyl)-(alpha-D-mannosyl)8-beta-D-mannosyl-diacetylchitobiosyl-L-asparagine (protein) + H2O → glucosyl-(alpha-D-mannosyl)7-beta-D-mannosyl-diacetylchitobiosyl-L-asparagine, isoform C (protein) + mannose  (endoplasmic reticulum)

23. HMR_7291, EC 3.2.1.113
   glucosyl-(alpha-D-mannosyl)7-beta-D-mannosyl-diacetylchitobiosyl-L-asparagine, isoform C (protein) + H2O → glucosyl-(alpha-D-mannosyl)6-beta-D-mannosyl-diacetylchitobiosyl-L-asparagine (protein) + mannose  (endoplasmic reticulum)
   Genes: ENSIPUG00000003278 or ENSIPUG00000005443 or ENSIPUG00000009157 or ENSIPUG00000021110 or ENSIPUG00000023172

24. HMR_7289, EC 3.2.1.113
   (alpha-D-Glucosyl)-(alpha-D-mannosyl)8-beta-D-mannosyl-diacetylchitobiosyl-L-asparagine (protein) + H2O → glucosyl-(alpha-D-mannosyl)7-beta-D-mannosyl-diacetylchitobiosyl-L-asparagine, isoform B (protein) + mannose  (endoplasmic reticulum)
   Genes: ENSIPUG00000003278 or ENSIPUG00000005443 or ENSIPUG00000009157 or ENSIPUG00000021110 or ENSIPUG00000023172

25. HMR_7292
   glucosyl-(alpha-D-mannosyl)7-beta-D-mannosyl-diacetylchitobiosyl-L-asparagine, isoform B (protein) + H2O → glucosyl-(alpha-D-mannosyl)6-beta-D-mannosyl-diacetylchitobiosyl-L-asparagine (protein) + mannose  (endoplasmic reticulum)

26. HMR_7290
   (alpha-D-Glucosyl)-(alpha-D-mannosyl)8-beta-D-mannosyl-diacetylchitobiosyl-L-asparagine (protein) + H2O → (alpha-D-mannosyl)8-beta-D-mannosyl-diacetylchitobiosyl-L-asparagine (protein) + glucose  (endoplasmic reticulum)

27. HMR_7293, EC 3.2.1.113
   (alpha-D-mannosyl)8-beta-D-mannosyl-diacetylchitobiosyl-L-asparagine (protein) + H2O → (alpha-D-mannosyl)7-beta-D-mannosyl-diacetylchitobiosyl-L-asparagine, isoform B (protein) + mannose  (endoplasmic reticulum)
   Genes: ENSIPUG00000003278 or ENSIPUG00000005443 or ENSIPUG00000009157 or ENSIPUG00000021110 or ENSIPUG00000023172

28. HMR_8691
   dolichyl-diphosphate + H2O → dolichyl-phosphate + H+ + Pi  (endoplasmic reticulum)
   Genes: ENSIPUG00000006634

29. HMR_8692
   dolichyl-D-glucosyl-phosphate + H2O → dolichyl-phosphate + glucose + H+  (endoplasmic reticulum)

30. HMR_7274, EC 2.4.1.258
   dolichyl-phosphate-D-mannose + G00006 → dolichyl-phosphate + G10595 + H+  (endoplasmic reticulum)
   Genes: ENSIPUG00000009410

31. HMR_7275, EC 2.4.1.259
   dolichyl-phosphate-D-mannose + G10595 → dolichyl-phosphate + G10596 + H+  (endoplasmic reticulum)
   Genes: (ENSIPUG00000007763 and ENSIPUG00000010963 and ENSIPUG00000018085) or ENSIPUG00000022580

32. HMR_7276, EC 2.4.1.260
   dolichyl-phosphate-D-mannose + G10596 → dolichyl-phosphate + G10597 + H+  (endoplasmic reticulum)
   Genes: ENSIPUG00000009410 or ENSIPUG00000010451

33. HMR_7277, EC 2.4.1.261
   dolichyl-phosphate-D-mannose + G10597 → dolichyl-phosphate + G00007 + H+  (endoplasmic reticulum)
   Genes: ENSIPUG00000022580

34. HMR_7301
   (alpha-D-Glucosyl)3-(alpha-D-mannosyl)8-beta-D-mannosyl-diacetylchitobiosyl-L-asparagine (protein) + 4 H2O → (alpha-D-mannosyl)7-beta-D-mannosyl-diacetylchitobiosyl-L-asparagine, isoform A (protein) + 3 glucose + mannose  (Golgi apparatus)

35. HMR_7310, EC 3.2.1.113
   (alpha-D-mannosyl)7-beta-D-mannosyl-diacetylchitobiosyl-L-asparagine, isoform A (protein) + H2O → (alpha-D-mannosyl)6-beta-D-mannosyl-diacetylchitobiosyl-L-asparagine (protein) (A) + mannose  (Golgi apparatus)
   Genes: ENSIPUG00000003278 or ENSIPUG00000005443 or ENSIPUG00000009157 or ENSIPUG00000021110 or ENSIPUG00000023172

36. HMR_7315, EC 3.2.1.113
   (alpha-D-mannosyl)6-beta-D-mannosyl-diacetylchitobiosyl-L-asparagine (protein) (A) + H2O → (alpha-D-mannosyl)5-beta-D-mannosyl-diacetylchitobiosyl-L-asparagine (protein) (C) + mannose  (Golgi apparatus)
   Genes: ENSIPUG00000003278 or ENSIPUG00000005443 or ENSIPUG00000009157 or ENSIPUG00000021110 or ENSIPUG00000023172

37. HMR_7320, EC 3.2.1.113
   (alpha-D-mannosyl)5-beta-D-mannosyl-diacetylchitobiosyl-L-asparagine (protein) (C) + H2O → (alpha-D-mannosyl)4-beta-D-mannosyl-diacetylchitobiosyl-L-asparagine (protein) + mannose  (Golgi apparatus)
   Genes: ENSIPUG00000003278 or ENSIPUG00000005443 or ENSIPUG00000009157 or ENSIPUG00000021110 or ENSIPUG00000023172

38. HMR_7323, EC 2.4.1.101
   (alpha-D-mannosyl)4-beta-D-mannosyl-diacetylchitobiosyl-L-asparagine (protein) + UDP-N-acetylglucosamine → H+ + nm4masn + UDP  (Golgi apparatus)
   Genes: ENSIPUG00000001000 or ENSIPUG00000015700

39. HMR_7324, EC 3.2.1.114
   2 H2O + nm4masn → 2 mannose + nm2masn  (Golgi apparatus)
   Genes: ENSIPUG00000003952

40. HMR_7325, EC 2.4.1.143
   nm2masn + UDP-N-acetylglucosamine → H+ + n2m2masn + UDP  (Golgi apparatus)
   Genes: ENSIPUG00000022156

41. HMR_7326, EC 2.4.1.144
   n2m2masn + UDP-N-acetylglucosamine → H+ + n2m2nmasn + UDP  (Golgi apparatus)
   Genes: ENSIPUG00000017143 or ENSIPUG00000022612

42. HMR_7327, EC 2.4.1.145
   n2m2masn + UDP-N-acetylglucosamine → G00020 + H+ + UDP  (Golgi apparatus)
   Genes: ENSIPUG00000004435 or ENSIPUG00000012887 or ENSIPUG00000018465

43. HMR_7332, EC 2.4.1.68
   GDP-L-fucose + n2m2masn → fn2m2masn + GDP + H+  (Golgi apparatus)
   Genes: ENSIPUG00000012998 or ENSIPUG00000020898

44. HMR_7333, EC 2.4.1.38
   fn2m2masn + 2 UDP-galactose → 2 H+ + l2fn2m2masn + 2 UDP  (Golgi apparatus)
   Genes: ENSIPUG00000014871 or ENSIPUG00000016957 or ENSIPUG00000018800 or ENSIPUG00000020132

45. HMR_7334, EC 2.4.99.1
   2 CMP-N-acetylneuraminate + l2fn2m2masn → 2 CMP + 2 H+ + PA6  (Golgi apparatus)
   Genes: ENSIPUG00000012156 or ENSIPUG00000024403

46. HMR_8693, EC 2.4.1.145
   n2m2masn + UDP-N-acetylglucosamine → H+ + n3m2masn + UDP  (Golgi apparatus)
   Genes: ENSIPUG00000004435 or ENSIPUG00000012887 or ENSIPUG00000018465

47. HMR_7313, EC 3.2.1.113
   (alpha-D-mannosyl)7-beta-D-mannosyl-diacetylchitobiosyl-L-asparagine, isoform A (protein) + H2O → (alpha-D-mannosyl)6-beta-D-mannosyl-diacetylchitobiosyl-L-asparagine (protein) (C) + mannose  (Golgi apparatus)
   Genes: ENSIPUG00000003278 or ENSIPUG00000005443 or ENSIPUG00000009157 or ENSIPUG00000021110 or ENSIPUG00000023172

48. HMR_7319, EC 3.2.1.113
   (alpha-D-mannosyl)6-beta-D-mannosyl-diacetylchitobiosyl-L-asparagine (protein) (C) + H2O → (alpha-D-mannosyl)5-beta-D-mannosyl-diacetylchitobiosyl-L-asparagine (protein) (C) + mannose  (Golgi apparatus)
   Genes: ENSIPUG00000003278 or ENSIPUG00000005443 or ENSIPUG00000009157 or ENSIPUG00000021110 or ENSIPUG00000023172

49. HMR_7302
   (alpha-D-Glucosyl)2-(alpha-D-mannosyl)8-beta-D-mannosyl-diacetylchitobiosyl-L-asparagine (protein) + 3 H2O → (alpha-D-mannosyl)7-beta-D-mannosyl-diacetylchitobiosyl-L-asparagine, isoform A (protein) + 2 glucose + mannose  (Golgi apparatus)

50. HMR_7303
   (alpha-D-Glucosyl)-(alpha-D-mannosyl)8-beta-D-mannosyl-diacetylchitobiosyl-L-asparagine (protein) + 2 H2O → (alpha-D-mannosyl)7-beta-D-mannosyl-diacetylchitobiosyl-L-asparagine, isoform A (protein) + glucose + mannose  (Golgi apparatus)

51. HMR_7304
   glucosyl-(alpha-D-mannosyl)7-beta-D-mannosyl-diacetylchitobiosyl-L-asparagine, isoform C (protein) + 2 H2O → (alpha-D-mannosyl)6-beta-D-mannosyl-diacetylchitobiosyl-L-asparagine (protein) (C) + glucose + mannose  (Golgi apparatus)

52. HMR_7305
   glucosyl-(alpha-D-mannosyl)7-beta-D-mannosyl-diacetylchitobiosyl-L-asparagine, isoform B (protein) + 2 H2O → (alpha-D-mannosyl)6-beta-D-mannosyl-diacetylchitobiosyl-L-asparagine (protein) (B2) + glucose + mannose  (Golgi apparatus)

53. HMR_7317, EC 3.2.1.113
   (alpha-D-mannosyl)6-beta-D-mannosyl-diacetylchitobiosyl-L-asparagine (protein) (B2) + H2O → (alpha-D-mannosyl)5-beta-D-mannosyl-diacetylchitobiosyl-L-asparagine (protein) (B1) + mannose  (Golgi apparatus)
   Genes: ENSIPUG00000003278 or ENSIPUG00000005443 or ENSIPUG00000009157 or ENSIPUG00000021110 or ENSIPUG00000023172

54. HMR_7321, EC 3.2.1.113
   (alpha-D-mannosyl)5-beta-D-mannosyl-diacetylchitobiosyl-L-asparagine (protein) (B1) + H2O → (alpha-D-mannosyl)4-beta-D-mannosyl-diacetylchitobiosyl-L-asparagine (protein) + mannose  (Golgi apparatus)
   Genes: ENSIPUG00000003278 or ENSIPUG00000005443 or ENSIPUG00000009157 or ENSIPUG00000021110 or ENSIPUG00000023172

55. HMR_7318, EC 3.2.1.113
   (alpha-D-mannosyl)6-beta-D-mannosyl-diacetylchitobiosyl-L-asparagine (protein) (B2) + H2O → (alpha-D-mannosyl)5-beta-D-mannosyl-diacetylchitobiosyl-L-asparagine (protein) (B2) + mannose  (Golgi apparatus)
   Genes: ENSIPUG00000003278 or ENSIPUG00000005443 or ENSIPUG00000009157 or ENSIPUG00000021110 or ENSIPUG00000023172

56. HMR_7322, EC 3.2.1.113
   (alpha-D-mannosyl)5-beta-D-mannosyl-diacetylchitobiosyl-L-asparagine (protein) (B2) + H2O → (alpha-D-mannosyl)4-beta-D-mannosyl-diacetylchitobiosyl-L-asparagine (protein) + mannose  (Golgi apparatus)
   Genes: ENSIPUG00000003278 or ENSIPUG00000005443 or ENSIPUG00000009157 or ENSIPUG00000021110 or ENSIPUG00000023172

57. HMR_7306
   glucosyl-(alpha-D-mannosyl)6-beta-D-mannosyl-diacetylchitobiosyl-L-asparagine (protein) + 2 H2O → (alpha-D-mannosyl)5-beta-D-mannosyl-diacetylchitobiosyl-L-asparagine (protein) (B1) + glucose + mannose  (Golgi apparatus)

58. HMR_7308, EC 3.2.1.113
   (alpha-D-mannosyl)8-beta-D-mannosyl-diacetylchitobiosyl-L-asparagine (protein) + H2O → (alpha-D-mannosyl)7-beta-D-mannosyl-diacetylchitobiosyl-L-asparagine, isoform A (protein) + mannose  (Golgi apparatus)
   Genes: ENSIPUG00000003278 or ENSIPUG00000005443 or ENSIPUG00000009157 or ENSIPUG00000021110 or ENSIPUG00000023172

59. HMR_7309, EC 3.2.1.113
   (alpha-D-mannosyl)8-beta-D-mannosyl-diacetylchitobiosyl-L-asparagine (protein) + H2O → (alpha-D-mannosyl)7-beta-D-mannosyl-diacetylchitobiosyl-L-asparagine, isoform C (protein) + mannose  (Golgi apparatus)
   Genes: ENSIPUG00000003278 or ENSIPUG00000005443 or ENSIPUG00000009157 or ENSIPUG00000021110 or ENSIPUG00000023172

60. HMR_7314, EC 3.2.1.113
   (alpha-D-mannosyl)7-beta-D-mannosyl-diacetylchitobiosyl-L-asparagine, isoform C (protein) + H2O → (alpha-D-mannosyl)6-beta-D-mannosyl-diacetylchitobiosyl-L-asparagine (protein) (C) + mannose  (Golgi apparatus)
   Genes: ENSIPUG00000003278 or ENSIPUG00000005443 or ENSIPUG00000009157 or ENSIPUG00000021110 or ENSIPUG00000023172

61. HMR_7311, EC 3.2.1.113
   (alpha-D-mannosyl)7-beta-D-mannosyl-diacetylchitobiosyl-L-asparagine, isoform B (protein) + H2O → (alpha-D-mannosyl)6-beta-D-mannosyl-diacetylchitobiosyl-L-asparagine (protein) (B1) + mannose  (Golgi apparatus)
   Genes: ENSIPUG00000003278 or ENSIPUG00000005443 or ENSIPUG00000009157 or ENSIPUG00000021110 or ENSIPUG00000023172

62. HMR_7316, EC 3.2.1.113
   (alpha-D-mannosyl)6-beta-D-mannosyl-diacetylchitobiosyl-L-asparagine (protein) (B1) + H2O → (alpha-D-mannosyl)5-beta-D-mannosyl-diacetylchitobiosyl-L-asparagine (protein) (B1) + mannose  (Golgi apparatus)
   Genes: ENSIPUG00000003278 or ENSIPUG00000005443 or ENSIPUG00000009157 or ENSIPUG00000021110 or ENSIPUG00000023172

63. HMR_7312, EC 3.2.1.113
   (alpha-D-mannosyl)7-beta-D-mannosyl-diacetylchitobiosyl-L-asparagine, isoform B (protein) + H2O → (alpha-D-mannosyl)6-beta-D-mannosyl-diacetylchitobiosyl-L-asparagine (protein) (B2) + mannose  (Golgi apparatus)
   Genes: ENSIPUG00000003278 or ENSIPUG00000005443 or ENSIPUG00000009157 or ENSIPUG00000021110 or ENSIPUG00000023172

64. Alpha-1, 6-Mannosyl-Glycoprotein 4-Beta-N-Acetylglucosaminyltransferase, EC 2.4.1.201
   G00021 + UDP-N-acetylglucosamine → G00022 + H+ + UDP  (Golgi apparatus)
   Genes: ENSIPUG00000018465
   Evidence: PMID 10570912

65. HMR_7580, EC 3.2.1.51
   H2O + PA6 → 6-deoxy-L-galactose + de-Fuc form of PA6  (extracellular)
   Genes: ENSIPUG00000001451 or ENSIPUG00000003736

66. HMR_7582, EC 3.2.1.51
   H2O + PA6 → 6-deoxy-L-galactose + de-Fuc form of PA6  (lysosome)
   Genes: ENSIPUG00000001451 or ENSIPUG00000003736

67. HMR_7574, EC 3.5.1.26
   de-Fuc form of PA6 + H2O → [protein]-L-asparagine + de-Fuc form of PA6 (wo peptide linkage)  (lysosome)
   Genes: ENSIPUG00000003971

68. HMR_7575, EC 3.2.1.96
   de-Fuc form of PA6 (wo peptide linkage) + H2O → de-Fuc, GlcNAc removed PA6 (wo peptide linkage) + N-acetylglucosamine  (lysosome)
   Genes: ENSIPUG00000001237

69. HMR_7576, EC 3.4.16.5, 3.2.1.18, 3.2.1.23
   de-Fuc, GlcNAc removed PA6 (wo peptide linkage) + 2 H2O → l2n2m2mn + 2 N-acetylneuraminate  (lysosome)
   Genes: ENSIPUG00000002341 or ENSIPUG00000004156 or ENSIPUG00000007468 or ENSIPUG00000016457 or ENSIPUG00000016511 or ENSIPUG00000016904 or ENSIPUG00000024743

70. HMR_7577, EC 3.1.6.4, 3.2.1.18, 3.2.1.23, 3.4.16.5
   2 H2O + l2n2m2mn → 2 galactose + n2m2mn  (lysosome)
   Genes: (ENSIPUG00000016457 or ENSIPUG00000016511) and ENSIPUG00000016904 and ENSIPUG00000023592 and ENSIPUG00000024743

71. HMR_7578, EC 3.2.1.52
   2 H2O + n2m2mn → (alpha-D-mannosyl)2-beta-D-mannosyl-N-acetylglucosamine + 2 N-acetylglucosamine  (lysosome)
   Genes: ENSIPUG00000012869 or ENSIPUG00000022111 or ENSIPUG00000024169

72. HMR_7428, EC 3.2.1.24
   (alpha-D-mannosyl)2-beta-D-mannosyl-N-acetylglucosamine + 2 H2O → beta-1,4-mannose-N-acetylglucosamine + 2 mannose  (lysosome)
   Genes: ENSIPUG00000002536 or ENSIPUG00000002847 or ENSIPUG00000021766

73. HMR_7429, EC 3.2.1.25
   beta-1,4-mannose-N-acetylglucosamine + H2O → mannose + N-acetylglucosamine  (lysosome)
   Genes: ENSIPUG00000008555

74. HMR_7585, EC 3.5.1.26
   H2O + n2m2nmasn → [protein]-L-asparagine + n2m2nm  (lysosome)
   Genes: ENSIPUG00000003971

75. HMR_7586
   H2O + n2m2nm → n2m2nmn + N-acetylglucosamine  (lysosome)
   Genes: ENSIPUG00000001237

76. HMR_7587, EC 3.2.1.52
   3 H2O + n2m2nmn → (alpha-D-mannosyl)2-beta-D-mannosyl-N-acetylglucosamine + 3 N-acetylglucosamine  (lysosome)
   Genes: ENSIPUG00000012869 or ENSIPUG00000022111 or ENSIPUG00000024169

77. HMR_8695
   n4m2masn + UDP-N-acetylglucosamine → H+ + n5m2masn + UDP  (Golgi apparatus)

78. Alpha-Mannosidase, EC 3.2.1.24
   2 H2O + (alpha-D-mannosyl)2-beta-D-mannosyl-N-acetylglucosamine → 2 mannose + beta-1,4-mannose-N-acetylglucosamine  (cytosol)
   Genes: ENSIPUG00000021766

79. Endo-Beta-N-Acetylglucosaminidase, EC 3.2.1.96
   H2O + de-Fuc form of PA6 (wo peptide linkage) → N-acetylglucosamine + de-Fuc, GlcNAc removed PA6 (wo peptide linkage)  (cytosol)
   Genes: ENSIPUG00000001237
   Evidence: PMID 12114544

80. Sialidase, EC 3.2.1.18
   2 H2O + de-Fuc, GlcNAc removed PA6 (wo peptide linkage) → 2 N-acetylneuraminate + l2n2m2mn  (cytosol)
   Genes: ENSIPUG00000004156
   Evidence: PMID 10191093

81. Endo-Beta-N-Acetylglucosaminidase, EC 3.2.1.96
   H2O + n2m2nm → N-acetylglucosamine + n2m2nmn  (cytosol)
   Genes: ENSIPUG00000001237
   Evidence: PMID 12114544

82. Endomannosidase (Glc1Man-Producing), Golgi Apparatus
   (alpha-D-Glucosyl)-(alpha-D-mannosyl)8-beta-D-mannosyl-diacetylchitobiosyl-L-asparagine (protein) + H2O → (alpha-D-mannosyl)7-beta-D-mannosyl-diacetylchitobiosyl-L-asparagine, isoform A (protein) + Glucose-1,3-Mannose Oligosaccharide  (Golgi apparatus)
   Evidence: PMID 11007802, 12770767

83. Endomannosidase (Glc2Man-Producing), Golgi Apparatus, EC 3.2.1.96
   (alpha-D-Glucosyl)2-(alpha-D-mannosyl)8-beta-D-mannosyl-diacetylchitobiosyl-L-asparagine (protein) + H2O → (alpha-D-mannosyl)7-beta-D-mannosyl-diacetylchitobiosyl-L-asparagine, isoform A (protein) + (2)[Glucose-1,3]-Mannose Oligosaccharide  (Golgi apparatus)
   Evidence: PMID 11007802, 12770767

84. Endomannosidase (Glc3Man-Producing), Golgi Apparatus, EC 3.2.1.96
   (alpha-D-Glucosyl)3-(alpha-D-mannosyl)8-beta-D-mannosyl-diacetylchitobiosyl-L-asparagine (protein) + H2O → (alpha-D-mannosyl)7-beta-D-mannosyl-diacetylchitobiosyl-L-asparagine, isoform A (protein) + Glucose-1,2-(2)[Glucose-1,3]-Mannose Oligosaccharide  (Golgi apparatus)
   Evidence: PMID 11007802, 12770767

85. Endomannosidase (M6Masnc-Producing), Golgi Apparatus, EC 3.2.1.96
   glucosyl-(alpha-D-mannosyl)7-beta-D-mannosyl-diacetylchitobiosyl-L-asparagine, isoform C (protein) + H2O → (alpha-D-mannosyl)6-beta-D-mannosyl-diacetylchitobiosyl-L-asparagine (protein) (C) + Glucose-1,3-Mannose Oligosaccharide  (Golgi apparatus)
   Evidence: PMID 11007802

86. Endomannosidase (M6Masnb2-Producing), Golgi Apparatus, EC 3.2.1.96
   glucosyl-(alpha-D-mannosyl)7-beta-D-mannosyl-diacetylchitobiosyl-L-asparagine, isoform B (protein) + H2O → (alpha-D-mannosyl)6-beta-D-mannosyl-diacetylchitobiosyl-L-asparagine (protein) (B2) + Glucose-1,3-Mannose Oligosaccharide  (Golgi apparatus)

87. Endomannosidase (M5Masnb1-Producing), Golgi Apparatus, EC 3.2.1.96
   glucosyl-(alpha-D-mannosyl)6-beta-D-mannosyl-diacetylchitobiosyl-L-asparagine (protein) + H2O → (alpha-D-mannosyl)5-beta-D-mannosyl-diacetylchitobiosyl-L-asparagine (protein) (B1) + Glucose-1,3-Mannose Oligosaccharide  (Golgi apparatus)

88. (2E, 6E)-Farnesyl Diphosphate Synthase, EC 2.5.1.10
   PPi + trans,trans,cis-geranyl-geranyl-pp ⇌ dimethylallyl-PP + farnesyl-PP  (cytosol)
   Genes: ENSIPUG00000008338 or ENSIPUG00000014206
   Evidence: PMID 9741684, 9054372

89. Farnesyltranstransferase (Trans, Trans, Cis-Geranylgeranyl Diphosphate-Generating), EC 6.3.2.17
   farnesyl-PP + isopentenyl-pPP → PPi + trans,trans,cis-geranyl-geranyl-pp  (cytosol)

90. HMR_7254, EC 2.5.1.87
   16 isopentenyl-pPP + trans,trans,cis-geranyl-geranyl-pp → dehydrodolichol-diphosphate + 16 PPi  (cytosol)
   Genes: ENSIPUG00000023206

91. HMR_7258
   dehydrodolichol-diphosphate + H2O → dehydrodolichol-phosphate + H+ + Pi  (cytosol)

92. HMR_7259
   dehydrodolichol-phosphate + H2O → dehydrodolichol + Pi  (cytosol)

93. HMR_7260
   dehydrodolichol + H+ + NADPH → dolichol + NADP+  (cytosol)

Genes: ENSIPUG00000008338, ENSIPUG00000014206, ENSIPUG00000023206, ENSIPUG00000006634, ENSIPUG00000009751, ENSIPUG00000007099, ENSIPUG00000008839, ENSIPUG00000011276, ENSIPUG00000017821, ENSIPUG00000015526, ENSIPUG00000019530, ENSIPUG00000021838, ENSIPUG00000007763, ENSIPUG00000010963, ENSIPUG00000018085, ENSIPUG00000010451, ENSIPUG00000009410, ENSIPUG00000022580, ENSIPUG00000009551, ENSIPUG00000006720, ENSIPUG00000000949, ENSIPUG00000001694, ENSIPUG00000004859, ENSIPUG00000020522, ENSIPUG00000021523, ENSIPUG00000023633, ENSIPUG00000017724, ENSIPUG00000015668, ENSIPUG00000015678, ENSIPUG00000002733, ENSIPUG00000014865, ENSIPUG00000003278, ENSIPUG00000005443, ENSIPUG00000009157, ENSIPUG00000021110, ENSIPUG00000023172, ENSIPUG00000001000, ENSIPUG00000015700, ENSIPUG00000003952, ENSIPUG00000022156, ENSIPUG00000017143, ENSIPUG00000022612, ENSIPUG00000004435, ENSIPUG00000012887, ENSIPUG00000018465, ENSIPUG00000012998, ENSIPUG00000020898, ENSIPUG00000014871, ENSIPUG00000016957, ENSIPUG00000018800, ENSIPUG00000020132, ENSIPUG00000012156, ENSIPUG00000024403, ENSIPUG00000002536, ENSIPUG00000002847, ENSIPUG00000021766, ENSIPUG00000008555, ENSIPUG00000003971, ENSIPUG00000001237, ENSIPUG00000002341, ENSIPUG00000004156, ENSIPUG00000007468, ENSIPUG00000016457, ENSIPUG00000016511, ENSIPUG00000016904, ENSIPUG00000024743, ENSIPUG00000023592, ENSIPUG00000012869, ENSIPUG00000022111, ENSIPUG00000024169, ENSIPUG00000001451, ENSIPUG00000003736